Chloroalkane and chloroalkene degradation in Vibrio sp. EJY3
Subsystem of Path2Models BMID000000140908, a genome-scale metabolic model of Vibrio sp. EJY3. It holds 9 reactions and 13 genes.
The model assigns no subsystems; reactions are grouped by the KEGG pathway of their KEGG reaction, so a group may be only a fragment of its pathway. Arrows are two-way because the pipeline did not curate directions.

1. reduced ferredoxin:acetylene oxidoreductase (ATP-hydrolysing), EC 1.18.6.1
   2 H(+) + reduced ferredoxin + H2O + ATP + acetylene ⇌ oxidized ferredoxin + ADP + phosphate + ethene  (intracellular)
   Genes: VEJY3_18696 or VEJY3_18701 or VEJY3_18706 or VEJY3_18756
   KEGG R05496

2. R05237, EC 1.2.1.3
   H2O + trans-3-Chloroallyl aldehyde ⇌ 2 H(+) + 3-chloroacrylate  (intracellular)
   Genes: VEJY3_07895
   KEGG R05237

3. R05238, EC 1.2.1.3
   H2O + cis-3-Chloroallyl aldehyde ⇌ 2 H(+) + cis-3-Chloroacrylic acid  (intracellular)
   Genes: VEJY3_07895
   KEGG R05238

4. trans-3-Chloro-2-propene-1-ol:NAD+ oxidoreductase, EC 1.1.1.1
   H(+) + NADH(2-) + trans-3-Chloroallyl aldehyde ⇌ 3-chloroprop-2-en-1-ol + NAD(+)  (intracellular)
   Genes: VEJY3_11000 or VEJY3_16016 or VEJY3_21836
   KEGG R05233

5. cis-3-chloro-2-propene-1-ol:NAD+ oxidoreductase, EC 1.1.1.1
   H(+) + NADH(2-) + cis-3-Chloroallyl aldehyde ⇌ cis-3-chloroprop-2-en-1-ol + NAD(+)  (intracellular)
   Genes: VEJY3_11000 or VEJY3_16016 or VEJY3_21836
   KEGG R05234

6. Formaldehyde:NAD+ oxidoreductase, EC 1.2.1.22, 1.2.1.24, 1.2.1.3, 1.2.1.32, 1.2.1.46, 1.5.1.12
   H2O + formaldehyde + NAD(+) ⇌ 2 H(+) + NADH(2-) + formate  (intracellular)
   Genes: VEJY3_22366 or MetaCyc_GJV8_4539_MONOMER
   KEGG R00604

7. toluene dioxygenase, EC 1.14.12.11
   5 H(+) + 2 formate + 3 Cl(-) + NAD(+) ⇌ H(+) + NADH(2-) + trichloroethene + 2 H2O + dioxygen  (intracellular)
   Genes: VEJY3_06590 or VEJY3_06600
   KEGG R09152

8. toluene dioxygenase, EC 1.14.12.11
   4 H(+) + 3 Cl(-) + glyoxylate + NAD(+) ⇌ H(+) + NADH(2-) + trichloroethene + H2O + dioxygen  (intracellular)
   Genes: VEJY3_06590 or VEJY3_06600
   KEGG R09151

9. Chloroacetaldehyde:NAD+ oxidoreductase, EC 1.2.1.-, 1.2.1.3
   2 H(+) + NADH(2-) + chloroacetate ⇌ chloroacetaldehyde + H2O + NAD(+)  (intracellular)
   Genes: VEJY3_07895 or MetaCyc_GJV8_1402_MONOMER
   KEGG R05286

Genes: VEJY3_18696, VEJY3_18701, VEJY3_18706, VEJY3_18756, VEJY3_11000, VEJY3_16016, VEJY3_21836, VEJY3_07895, VEJY3_22366, MetaCyc_GJV8_4539_MONOMER, MetaCyc_GJV8_1402_MONOMER, VEJY3_06590, VEJY3_06600